Nucleotide excision repair - Lacinutrix neustonica
KEGG pathway lnu03420
Organism: Lacinutrix neustonica (Prokaryotes > Bacteria > Bacteroidota > Lacinutrix)
Projected from a reference pathway through KEGG orthologs, so not all of it need apply to this organism.
Class: Genetic Information Processing > Replication and repair

Genes
N7U66_10085: hypothetical protein [K03701]
polA (N7U66_10275): DNA polymerase I [K02335; EC 2.7.7.7]
